# LOC106296160 targets (part 1 of 2)

Organism: Brassica oleracea
Source: PlantRegMap

Genes with the motif in their promoter (2533):
LOC106298540, LOC106297127, LOC106325562, LOC106304269, LOC106333609, LOC106344424, LOC106296846, TRNAG-CCC, LOC106311606, LOC106300201, LOC106332316, LOC106320591, LOC106324983, LOC106293182, LOC106305154, LOC106341513, LOC106306405, LOC106312242, LOC106293767, LOC106319290, LOC106309503, LOC106306297, LOC106313275, LOC106295691, LOC106325033,
LOC106309973, LOC106328902, LOC106317398, LOC106344358, LOC106316871, LOC106344999, LOC106328379, LOC106313997, LOC106338036, LOC106329821, LOC106317671, LOC106342748, LOC106337318, LOC106327848, LOC106304154, LOC106294312, LOC106309903, LOC106344034, LOC106299643, LOC106336567, LOC106331664, LOC106315470, LOC106307553, LOC106306334, LOC106336103,
LOC106338902, LOC106303787, LOC106328192, LOC106313892, LOC106326494, LOC106339414, LOC106328222, LOC106341946, LOC106321297, LOC106294604, LOC106301475, LOC106312947, LOC106297718, LOC106337505, LOC106344013, LOC106344409, LOC106333767, LOC106313418, LOC106335768, LOC106302603, LOC106343479, LOC106329764, LOC106303484, LOC106328612, LOC106309171,
LOC106314880, LOC106333834, LOC106336829, LOC106301826, LOC106297603, LOC106309957, LOC106296565, LOC106327181, LOC106338195, LOC106338024, LOC106323851, LOC106295000, LOC106319269, LOC106338054, LOC106332100, LOC106344651, LOC106341737, LOC106319912, LOC106341055, LOC106299061, LOC106297798, LOC106339065, LOC106305414, LOC106307303, LOC106317863,
LOC106333603, LOC106307055, LOC106326271, LOC106334390, LOC106324085, LOC106340145, LOC106312122, LOC106307385, LOC106298678, LOC106319971, LOC106334047, LOC106309737, LOC106343955, LOC106343353, LOC106336637, LOC106320979, LOC106313698, LOC106320087, LOC106327687, LOC106292875, LOC106310031, LOC106320141, LOC106307559, LOC106327394, TRNAM-CAU,
LOC106307705, LOC106316570, LOC106300050, LOC106327825, LOC106313098, LOC106301109, LOC106317969, LOC106340976, LOC106328004, LOC106298718, LOC106324860, LOC106300954, LOC106310518, LOC106297378, LOC106296562, LOC106301183, LOC106314216, LOC106320186, LOC106296948, LOC106325523, LOC106295998, LOC106304771, LOC106318925, LOC106320364, LOC106298668,
LOC106344859, LOC106340782, LOC106325655, LOC106332162, LOC106336620, LOC106320422, LOC106326466, LOC106318853, LOC106328527, LOC106298324, LOC106299996, LOC106318200, LOC106327799, LOC106318377, LOC106342121, LOC106316007, LOC106316444, LOC106310489, LOC106305564, LOC106333732, LOC106343100, LOC106309600, LOC106342451, LOC106306935, LOC106329179,
LOC106293199, LOC106314846, LOC106310883, LOC106323464, LOC106307615, LOC106299987, LOC106318526, LOC106298838, LOC106328199, LOC106294695, LOC106299981, LOC106344632, LOC106295651, LOC106314246, LOC106332612, LOC106322872, LOC106334604, LOC106318327, LOC106334572, LOC106329703, LOC106311648, LOC106296547, LOC106308560, LOC106306398, LOC106318486,
TRNAR-CCU, LOC106333715, LOC106333168, LOC106300512, LOC106294524, LOC106340157, LOC106312401, LOC106336854, LOC106319032, LOC106327695, LOC106303742, LOC106304251, LOC106305113, LOC106297076, LOC106339015, LOC106302067, LOC106345049, LOC106295617, LOC106341740, LOC106292996, TRNAL-UAG, LOC106300556, LOC106312127, LOC106319176, LOC106319447,
LOC106293167, LOC106318525, LOC106323213, LOC106312791, LOC106301993, LOC106310843, LOC106318229, LOC106327537, LOC106336009, LOC106326020, LOC106332071, LOC106298459, LOC106309263, LOC106303523, LOC106342250, LOC106303990, LOC106302792, LOC106294895, LOC106307082, LOC106314336, LOC106317684, LOC106340211, LOC106305757, LOC106310668, LOC106298186,
LOC106318827, LOC106302840, LOC106300226, LOC106334829, LOC106311592, LOC106310937, LOC106301503, LOC106311946, LOC106304525, LOC106334123, LOC106337634, LOC106310605, LOC106344246, LOC106304739, LOC106323697, LOC106299902, LOC106337124, LOC106319533, LOC106320650, LOC106327624, LOC106320882, LOC106324857, LOC106304650, LOC106302768, LOC106301302,
LOC106294417, LOC106304369, LOC106335838, LOC106341767, LOC106341998, LOC106309959, LOC106312019, LOC106324779, LOC106326033, LOC106296672, LOC106309172, LOC106318462, LOC106312440, LOC106340834, LOC106308887, LOC106340088, LOC106337452, LOC106295026, LOC106300875, LOC106299635, LOC106310115, LOC106298701, LOC106344004, LOC106295549, LOC106292914,
LOC106294347, LOC106344056, LOC106326064, LOC106309009, LOC106310151, LOC106293514, LOC106311994, LOC106300197, LOC106342075, LOC106304118, LOC106335146, LOC106341728, LOC106310318, LOC106301471, LOC106313239, LOC106308530, LOC106343343, LOC106295929, LOC106335615, LOC106295202, LOC106335379, LOC106311988, LOC106296783, LOC106340245, LOC106336104,
LOC106304667, LOC106333184, LOC106307147, LOC106335018, LOC106317644, LOC106334637, LOC106306409, LOC106297691, LOC106339537, LOC106324980, LOC106327508, LOC106323373, LOC106317493, LOC106312469, LOC106336615, LOC106316291, LOC106293909, LOC106305322, LOC106319747, LOC106303138, LOC106308890, LOC106341180, LOC106308562, LOC106339969, LOC106308119,
LOC106308282, LOC106294898, LOC106298332, LOC106338040, LOC106313149, LOC106296075, LOC106298923, LOC106319602, LOC106295093, LOC106312736, LOC106342956, LOC106297093, LOC106341851, TRNAE-CUC, LOC106297339, LOC106324713, LOC106311853, LOC106295498, LOC106337432, LOC106306273, LOC106315882, LOC106309749, LOC106309333, LOC106303286, LOC106304972,
LOC106331750, LOC106304164, LOC106343323, LOC106317252, LOC106307003, LOC106324728, LOC106325746, LOC106310742, LOC106330596, LOC106300238, LOC106336207, LOC106293462, LOC106336384, LOC106311744, LOC106297377, LOC106341023, LOC106295521, LOC106331013, LOC106306621, LOC106336893, LOC106332112, LOC106319704, LOC106340180, LOC106339420, LOC106297637,
LOC106327840, LOC106312860, LOC106293012, LOC106306163, LOC106293024, LOC106343657, LOC106329568, LOC106326445, LOC106315965, LOC106320965, LOC106317291, LOC106295850, LOC106343661, LOC106296719, LOC106323958, LOC106304706, LOC106328805, LOC106328920, LOC106341075, LOC106322721, LOC106293499, LOC106332480, LOC106345087, LOC106317220, LOC106296402,
LOC106301554, LOC106325240, LOC106297209, LOC106314001, LOC106292986, LOC106325107, LOC106301724, LOC106292481, LOC106341936, LOC106301022, LOC106328145, LOC106341960, LOC106300329, LOC106296598, LOC106299328, LOC106328051, LOC106302207, LOC106313040, LOC106298256, LOC106300183, LOC106323542, LOC106312368, LOC106302833, LOC106321747, LOC106316485,
LOC106343499, LOC106315371, LOC106320477, LOC106337489, LOC106342492, LOC106292533, LOC106316525, LOC106312100, LOC106337922, LOC106311731, LOC106318403, LOC106295950, LOC106337569, LOC106310004, LOC106343314, LOC106301743, LOC106305303, LOC106295805, LOC106328940, LOC106316816, LOC106326171, LOC106323144, LOC106307526, LOC106311722, LOC106324405,
LOC106333657, LOC106332650, LOC106332928, LOC106298879, LOC106313116, LOC106333741, LOC106304509, LOC106328679, LOC106343043, LOC106330322, LOC106292957, LOC106337426, LOC106319813, LOC106309214, LOC106328351, LOC106331548, LOC106332211, LOC106310877, LOC106295423, LOC106327730, LOC106310426, LOC106339899, LOC106298404, LOC106337005, LOC106310671,
LOC106320855, LOC106331948, LOC106342178, LOC106313598, LOC106325625, LOC106333398, LOC106343144, LOC106327060, LOC106336577, LOC106299909, LOC106328280, LOC106312273, LOC106325744, LOC106295290, LOC106343606, LOC106311867, LOC106332889, LOC106307645, LOC106332213, LOC106313262, LOC106302974, LOC106342723, LOC106342949, LOC106298330, LOC106302819,
LOC106333506, LOC106324004, LOC106328297, LOC106308299, LOC106318756, LOC106301709, LOC106304898, LOC106325737, LOC106328766, LOC106296657, LOC106293532, LOC106293704, LOC106339433, LOC106315731, LOC106323051, LOC106298720, LOC106332586, LOC106341406, LOC106295657, LOC106311473, LOC106292802, LOC106335572, LOC106293441, LOC106313211, LOC106310577,
LOC106320781, LOC106323016, LOC106338546, LOC106299212, LOC106305784, LOC106296101, LOC106326947, LOC106331287, LOC106303744, LOC106300991, LOC106336926, LOC106339761, LOC106324152, LOC106319969, LOC106345091, LOC106331790, LOC106312443, LOC106319133, LOC106311815, LOC106327222, LOC106306153, LOC106295621, LOC106311370, LOC106293926, LOC106317922,
LOC106298988, LOC106344744, LOC106343281, LOC106325148, LOC106312424, LOC106340441, LOC106338385, LOC106301248, LOC106324743, LOC106336025, LOC106306174, LOC106306181, LOC106310768, LOC106318800, LOC106336469, LOC106333516, LOC106296718, LOC106320734, LOC106337718, LOC106318883, LOC106336979, LOC106327670, LOC106318485, LOC106327776, LOC106295854,
LOC106298478, LOC106317538, LOC106297923, LOC106331856, LOC106332894, LOC106303212, LOC106337130, LOC106318257, LOC106299751, LOC106315012, LOC106331267, LOC106340613, LOC106300970, LOC106332412, LOC106305544, LOC106295371, LOC106292702, LOC106292649, LOC106301320, LOC106336611, LOC106310788, LOC106328102, LOC106336114, LOC106305163, LOC106328325,
LOC106314540, LOC106332833, LOC106298825, LOC106304598, LOC106310431, LOC106316786, LOC106329832, LOC106301862, LOC106301473, LOC106328415, LOC106300240, LOC106336018, LOC106341401, LOC106337223, LOC106300757, LOC106307284, LOC106296621, LOC106299378, LOC106342601, LOC106329984, LOC106337383, LOC106330364, LOC106333562, LOC106313979, LOC106301810,
LOC106334933, LOC106310360, LOC106337211, LOC106335815, LOC106336602, LOC106299205, LOC106324927, LOC106328393, LOC106309484, LOC106298802, LOC106326766, LOC106342133, LOC106322742, LOC106325224, LOC106313683, LOC106323172, LOC106303764, LOC106311620, LOC106312644, LOC106332848, LOC106331954, LOC106339740, LOC106311790, LOC106329478, LOC106304599,
LOC106296794, LOC106296175, LOC106318086, LOC106314670, LOC106341699, LOC106300702, LOC106343406, LOC106336749, LOC106301287, LOC106307772, LOC106314646, LOC106301941, LOC106301393, LOC106306847, LOC106300627, LOC106314812, LOC106306035, LOC106327690, LOC106301018, LOC106310099, LOC106325503, LOC106331399, LOC106309562, LOC106311495, LOC106313248,
LOC106334059, LOC106307764, LOC106335275, LOC106292841, LOC106325509, LOC106301761, LOC106324844, LOC106339066, LOC106337292, LOC106303725, LOC106313131, LOC106306437, LOC106295189, LOC106335990, LOC106334410, LOC106335623, LOC106295876, LOC106311067, TRNAL-CAA, LOC106342927, LOC106327747, LOC106306833, LOC106327067, LOC106315760, LOC106300225,
LOC106304235, LOC106307146, LOC106338872, LOC106331278, LOC106305912, LOC106301683, LOC106340263, LOC106331942, LOC106295240, LOC106332920, LOC106326753, LOC106335846, LOC106344912, LOC106292606, TRNAT-CGU, LOC106323633, LOC106323304, LOC106320008, LOC106337625, LOC106309822, LOC106337643, LOC106312028, LOC106322614, LOC106314840, LOC106341715,
LOC106331022, LOC106305876, LOC106324415, LOC106342932, LOC106320668, LOC106336305, LOC106320866, LOC106337459, LOC106323436, LOC106310226, LOC106320437, LOC106329034, LOC106321630, LOC106299881, LOC106324842, LOC106330373, LOC106308519, LOC106336857, LOC106319547, LOC106333768, LOC106301895, LOC106305334, LOC106327669, LOC106345092, LOC106308156,
LOC106333699, LOC106299688, LOC106298702, LOC106325700, LOC106307959, LOC106298354, LOC106303654, LOC106331829, LOC106298257, LOC106319610, LOC106307417, LOC106305944, LOC106326529, LOC106308216, LOC106334907, LOC106339355, LOC106301735, LOC106293977, LOC106317876, LOC106323761, LOC106322572, LOC106329734, LOC106331391, LOC106329835, LOC106295388,
LOC106312061, LOC106309285, LOC106313790, LOC106329127, LOC106340489, LOC106311683, LOC106299149, LOC106298481, LOC106328773, LOC106300420, LOC106324911, LOC106330610, LOC106326476, LOC106323544, LOC106317187, LOC106324873, LOC106335258, LOC106299060, LOC106322476, LOC106324840, LOC106327445, LOC106327326, LOC106319400, LOC106327890, LOC106325133,
LOC106342968, LOC106305186, LOC106332729, LOC106333205, LOC106305721, LOC106341778, LOC106306675, LOC106344146, LOC106302448, LOC106311734, LOC106304276, LOC106305701, LOC106336291, LOC106331721, LOC106308845, TRNAI-UAU, LOC106332152, LOC106332092, LOC106319060, LOC106323674, LOC106306228, LOC106295354, LOC106320884, LOC106329072, LOC106300250,
LOC106339873, LOC106331141, LOC106294784, LOC106318552, LOC106295424, LOC106299284, LOC106336164, LOC106312877, LOC106328455, LOC106292730, LOC106305974, LOC106342637, LOC106327986, LOC106334121, LOC106307338, LOC106319321, LOC106306243, LOC106300718, LOC106293407, LOC106300577, LOC106295692, LOC106343334, LOC106306311, LOC106327188, LOC106329210,
LOC106309692, LOC106313635, LOC106333176, LOC106316924, LOC106324561, LOC106338047, LOC106341112, LOC106309524, LOC106324316, LOC106328974, LOC106322625, LOC106318149, LOC106328880, LOC106332470, LOC106333573, LOC106314800, LOC106313368, LOC106313932, LOC106330433, LOC106337557, LOC106338760, LOC106312926, LOC106336789, LOC106314889, LOC106321350,
LOC106336434, LOC106325770, LOC106300788, LOC106335644, LOC106315720, LOC106331378, LOC106323211, LOC106301080, LOC106305240, LOC106297783, LOC106306896, LOC106294133, LOC106308128, LOC106338556, LOC106331816, LOC106328489, LOC106341663, LOC106327517, LOC106315345, LOC106306483, LOC106327803, LOC106339380, LOC106311526, LOC106337958, LOC106337059,
LOC106295306, LOC106325298, LOC106306650, LOC106296046, LOC106310956, LOC106318389, LOC106311161, LOC106328084, LOC106345138, LOC106343502, LOC106296131, LOC106312842, LOC106302054, LOC106307691, LOC106310266, LOC106297588, LOC106339326, LOC106302364, LOC106317098, LOC106338749, LOC106304969, LOC106333409, LOC106332795, LOC106327707, LOC106319391,
LOC106334779, LOC106313868, LOC106342934, LOC106328930, LOC106337063, LOC106320640, LOC106324845, LOC106319245, LOC106300283, LOC106324710, LOC106293411, LOC106324701, LOC106330873, LOC106325459, LOC106337115, LOC106329652, LOC106317593, LOC106300945, LOC106298837, LOC106327500, LOC106295171, LOC106332373, LOC106342130, LOC106335690, LOC106318753,
LOC106323451, LOC106327887, LOC106302182, LOC106305128, LOC106292901, LOC106339975, LOC106332451, LOC106307052, LOC106297648, LOC106327378, LOC106305283, LOC106295413, LOC106297014, LOC106343532, LOC106342048, LOC106330209, LOC106315951, LOC106310997, LOC106304045, LOC106329882, LOC106344888, LOC106309591, LOC106325890, LOC106305531, LOC106308241,
LOC106322941, LOC106313341, LOC106300940, LOC106310986, LOC106295982, LOC106324477, LOC106296382, LOC106342129, LOC106337668, LOC106306645, LOC106300838, LOC106316697, LOC106296849, LOC106326973, LOC106315777, LOC106334701, LOC106296353, LOC106295539, LOC106325055, LOC106314728, LOC106326662, LOC106337182, LOC106315762, LOC106300916, LOC106340717,
LOC106309761, LOC106341065, LOC106333831, LOC106306712, LOC106292351, LOC106330219, LOC106326427, LOC106336002, LOC106327710, LOC106318335, LOC106315632, LOC106296287, LOC106325855, LOC106318750, LOC106309714, LOC106328946, LOC106323494, LOC106293099, LOC106333927, LOC106332074, LOC106334501, LOC106340035, LOC106329299, LOC106336832, LOC106320890,
LOC106294640, LOC106335551, LOC106308389, LOC106311230, LOC106308336, LOC106311210, LOC106337200, LOC106305160, LOC106331151, LOC106316970, LOC106307416, LOC106331949, LOC106294378, LOC106299912, LOC106309907, LOC106324489, LOC106295708, LOC106305482, LOC106317135, LOC106315639, LOC106294967, LOC106322013, LOC106320952, LOC106337314, LOC106301501,
LOC106296991, LOC106297574, LOC106304137, LOC106305571, LOC106340414, LOC106311174, LOC106337644, LOC106304866, LOC106338322, LOC106343354, LOC106320540, LOC106329281, LOC106310337, LOC106330505, LOC106296828, LOC106342247, LOC106334179, LOC106342200, LOC106336181, LOC106315227, LOC106332617, LOC106308432, LOC106311954, LOC106307616, LOC106305749,
LOC106320132, LOC106328885, LOC106336834, LOC106318899, LOC106313694, LOC106335272, LOC106334732, LOC106344066, LOC106318860, LOC106311919, LOC106301767, LOC106343719, LOC106343186, LOC106315937, LOC106308622, LOC106310930, LOC106331501, LOC106308807, LOC106340206, LOC106320949, LOC106336366, LOC106337888, LOC106320772, LOC106294728, LOC106313614,
LOC106336870, LOC106293252, LOC106294182, LOC106341314, LOC106295406, LOC106316966, LOC106320955, LOC106341495, LOC106322043, LOC106315093, LOC106312909, LOC106317117, LOC106327330, LOC106315618, LOC106295712, LOC106337364, LOC106317988, LOC106335128, LOC106302239, LOC106297477, LOC106335976, LOC106301851, LOC106300285, LOC106300603, LOC106332170,
LOC106310915, LOC106343585, LOC106342289, LOC106293261, LOC106344046, LOC106307678, LOC106319791, LOC106328843, LOC106320292, LOC106337419, LOC106292293, LOC106321194, LOC106298181, LOC106317822, LOC106294179, LOC106341676, LOC106343619, LOC106333390, LOC106317596, LOC106303903, LOC106308277, LOC106320678, LOC106293321, LOC106326939, LOC106342889,
LOC106331979, LOC106292233, LOC106299427, LOC106340473, LOC106316154, LOC106315067, LOC106323825, LOC106342920, LOC106339335, LOC106339732, LOC106339857, LOC106326350, LOC106317607, LOC106297843, LOC106303198, LOC106331219, LOC106317687, LOC106306718, LOC106293693, LOC106325929, LOC106309533, LOC106335617, LOC106301579, LOC106311940, LOC106341831,
LOC106328757, LOC106321852, LOC106320471, LOC106292436, LOC106310077, LOC106333660, LOC106333159, LOC106341084, LOC106299008, LOC106293630, LOC106310265, LOC106320421, LOC106343125, LOC106340739, LOC106310208, LOC106305840, LOC106329009, LOC106335707, LOC106296051, LOC106324002, LOC106311964, LOC106310851, TRNAW-CCA, LOC106341657, LOC106295544,
LOC106295975, LOC106296336, LOC106305926, LOC106295445, LOC106331225, LOC106335160, LOC106332786, LOC106342945, TRNAD-GUC, LOC106317877, LOC106295366, LOC106319897, LOC106316057, LOC106328685, LOC106316422, LOC106313267, LOC106318799, LOC106334154, LOC106319700, LOC106305533, LOC106302171, LOC106323732, LOC106294282, LOC106299769, LOC106335481,
LOC106299107, LOC106330007, LOC106339194, LOC106326566, LOC106303836, TRNAT-UGU, LOC106327951, LOC106300388, LOC106294793, LOC106315942, LOC106295321, LOC106296690, LOC106341875, LOC106320635, LOC106334062, LOC106338123, LOC106331150, LOC106295963, LOC106316024, LOC106336272, LOC106336436, LOC106317127, LOC106336916, LOC106315902, LOC106302197
